# Pinene, camphor and geraniol degradation - Kaistella antarctica
KEGG pathway cant00907
Organism: Kaistella antarctica (Prokaryotes > Bacteria > Bacteroidota > Kaistella)
Genes are placed on KEGG's reference pathway by orthology. The organism may not use every step.
Only part of this genome's gene assignments is listed here.
Class: Metabolism > Metabolism of terpenoids and polyketides

## Reactions
  3-Hydroxy-3-(4-methylpent-3-en-1-yl)glutaryl-CoA => 7-Methyl-3-oxo-6-octenoyl-CoA. 3-Hydroxy-3-(4-methylpent-3-en-1-yl)glutaryl-CoA <=> 7-Methyl-3-oxo-6-octenoyl-CoA + Acetate (R08090, EC 4.1.3.4). Catalysed by hydroxymethylglutaryl-CoA lyase: yngG (NCTC13489_02331).
  7-Methyl-3-oxo-6-octenoyl-CoA => 5-Methylhex-4-enoyl-CoA. 7-Methyl-3-oxo-6-octenoyl-CoA + CoA <=> 5-Methylhex-4-enoyl-CoA + Acetyl-CoA (R08091, EC 2.3.1.16). Catalysed by acetyl-CoA acyltransferase: thlA_1 (NCTC13489_00534).
  5-Methyl-3-oxo-4-hexenoyl-CoA => 3-Methylcrotonyl-CoA. 5-Methyl-3-oxo-4-hexenoyl-CoA + CoA <=> 3-Methylcrotonyl-CoA + Acetyl-CoA (R08095, EC 2.3.1.16). Catalysed by acetyl-CoA acyltransferase: thlA_1.
